# Protein modification > targeting peptide maturation > endomembrane system > site-2 protease (S2P)

Organism: Cardamine hirsuta
Source: MapMan bin assignment (PLAZA 5.0)

Genes assigned to this bin (1):
- CARHR227130

Identifier: 18.11.1.3
Parent bin: Protein modification > targeting peptide maturation > endomembrane system
